UDP-alpha-D-glucuronate biosynthesis in Paramagnetospirillum caucaseum

Class: Nucleotide-sugar biosynthesis. Proteins placed by automatic annotation (unreviewed entries).

Sub-pathway: UDP-alpha-D-glucuronate from UDP-alpha-D-glucose
Step 1 of 1: UDP-glucose 6-dehydrogenase (EC 1.1.1.22). Genes: H261_07016 (M2ZTE3)
  UDP-alpha-D-glucose + 2 NAD(+) + H2O = UDP-alpha-D-glucuronate + 2 NADH + 3 H(+) [RHEA:23596]
